D-alanine biosynthesis in Mycobacterium parmense

Class: Amino-acid biosynthesis. Proteins placed by automatic annotation (unreviewed entries).

Sub-pathway: D-alanine from L-alanine
Step 1 of 1: alanine racemase (EC 5.1.1.1). Genes: alr (MPRM_30080, A0A7I7YWR1)
  L-alanine = D-alanine [RHEA:20249]
